Heme O biosynthesis in Parendozoicomonas haliclonae

Class: Porphyrin-containing compound metabolism. Proteins placed by automatic annotation (unreviewed entries).

Sub-pathway: heme O from protoheme
Step 1 of 1: heme o synthase (EC 2.5.1.141). Genes: ctaB (EHSB41UT_02117, A0A1X7AJU4)
  heme b + (2E,6E)-farnesyl diphosphate + H2O = Fe(II)-heme o + diphosphate [RHEA:28070]
